LPS core biosynthesis in Pseudomonas oryzae

Class: Bacterial outer membrane biogenesis. Proteins placed by automatic annotation (unreviewed entries).

Member: D-glycero-beta-D-manno-heptose-7-phosphate kinase (EC 2.7.1.167); D-glycero-beta-D-manno-heptose 1-phosphate adenylyltransferase (EC 2.7.7.70). Genes: hldE (SAMN05216221_2878, A0A1H1VUH2)
  D-glycero-beta-D-manno-heptose 7-phosphate + ATP = D-glycero-beta-D-manno-heptose 1,7-bisphosphate + ADP + H(+) [RHEA:27473]
  D-glycero-beta-D-manno-heptose 1-phosphate + ATP + H(+) = ADP-D-glycero-beta-D-manno-heptose + diphosphate [RHEA:27465]
Member: lipid IVA 3-deoxy-D-manno-octulosonic acid transferase (EC 2.4.99.12). Genes: SAMN05216221_2871 (A0A1H1VV20)
  lipid IVA (E. coli) + CMP-3-deoxy-beta-D-manno-octulosonate = alpha-Kdo-(2->6)-lipid IVA (E. coli) + CMP + H(+) [RHEA:28066]
Other members. Genes: SAMN05216221_2889 (A0A1H1VVL9)
